Organism: Kouleothrix aurantiaca. Proteins placed by automatic annotation (unreviewed entries).

Member: pyruvate, water dikinase (EC 2.7.9.2). Genes: SE17_10965 (A0A0N8PSN3), SE17_38660 (A0A0P9D6T8)
  pyruvate + ATP + H2O = phosphoenolpyruvate + AMP + phosphate + 2 H(+) [RHEA:11364]
Member: triose-phosphate isomerase (EC 5.3.1.1). Genes: tpiA (SE17_15800, A0A0P9FGW3)
  D-glyceraldehyde 3-phosphate = dihydroxyacetone phosphate [RHEA:18585]
Member: phosphoenolpyruvate carboxykinase (ATP) (EC 4.1.1.49). Genes: pckA (SE17_27075, A0A0P9H8X4)
  oxaloacetate + ATP = phosphoenolpyruvate + ADP + CO2 [RHEA:18617]

Pathway: gluconeogenesis (carbohydrate biosynthesis) in Kouleothrix aurantiaca.
